A KEGG organism pathway
Organism: Nocardioides panacis (Prokaryotes > Bacteria > Actinomycetota > Nocardioides)
Derived from the reference map by orthology, which does not show that the pathway is active here.

Genes
- KRR39_01570: ATP-dependent DNA helicase UvrD2 [K03657; EC 5.6.2.4]
- xseA (KRR39_00775): exodeoxyribonuclease VII large subunit [K03601; EC 3.1.11.6]
- KRR39_00770: exodeoxyribonuclease VII small subunit [K03602; EC 3.1.11.6]
- KRR39_10950: single-stranded DNA-binding protein [K03111]
- KRR39_13705: single-stranded DNA-binding protein [K03111]
- KRR39_20275: single-stranded DNA-binding protein [K03111]
- dnaN (KRR39_20060): DNA polymerase III subunit beta [K02338; EC 2.7.7.7]
- KRR39_18865: DNA polymerase III subunit gamma and tau [K02343; EC 2.7.7.7]
- holA (KRR39_13300): DNA polymerase III subunit delta [K02340; EC 2.7.7.7]
- KRR39_18560: DNA polymerase III subunit delta' [K02341; EC 2.7.7.7]
- KRR39_12200: DEDD exonuclease domain-containing protein [K02342; EC 2.7.7.7]
- ligA (KRR39_03935): NAD-dependent DNA ligase LigA [K01972; EC 6.5.1.2]

This pathway is Mismatch repair - Nocardioides panacis.
KEGG pathway nps03430
Class: Genetic Information Processing > Replication and repair

DNA mismatch repair (MMR) is a highly conserved biological pathway that plays a key role in maintaining genomic stability. MMR corrects DNA mismatches generated during DNA replication, thereby preventing mutations from becoming permanent in dividing cells. MMR also suppresses homologous recombination and was recently shown to play a role in DNA damage signaling. Defects in MMR are associated with genome-wide instability, predisposition to certain types of cancer including HNPCC, resistance to certain chemotherapeutic agents, and abnormalities in meiosis and sterility in mammalian systems. The Escherichia coli MMR pathway has been extensively studied and is well characterized. In E. coli, the mismatch-activated MutS-MutL-ATP complex licenses MutH to incise the nearest unmethylated GATC sequence. UvrD and an exonuclease generate a gap. This gap is filled by pol III and DNA ligase. The GATC sites are then methylated by Dam. Several human MMR proteins have been identified based on their homology to E. coli MMR proteins. These include human homologs of MutS and MutL. Although E. coli MutS and MutL proteins are homodimers, human MutS and MutL homologs are heterodimers. The role of hemimethylated dGATC sites as a signal for strand discrimination is not conserved from E. coli to human. Human MMR is presumed to be nick-directed in vivo, and is thought to discriminate daughter and template strands using a strand-specific nick.
